methyl indole-3-acetate interconversion

Organism: Vitis vinifera
Source: GrapeCyc enzyme list, placed on PMN pathways by enzyme name (computationally predicted pathway/genome database)

Identifier: PWY-6303
Synonyms: MeIAA interconversion; Methyl IAA biosynthesis
Pathway class: Auxin Biosynthesis; Metabolite Interconversion
Linked pathways: (indol-3-yl)acetate -> indole-3-acetate biosynthesis II
Evidence in the reference record: experimental
References: PMID 16169896, 18467465

Summary (from the reference record of this pathway):
Indole-3-acetic acid (IAA) is an abundant form of the potent phytohormone auxin. It affects many aspects of plant growth and development and also participates in responses to biotic and abiotic stimuli [PMID 15749753, 18541211]. IAA can be conjugated to a number of small molecules, including sugars and amino acids and it can be modified with additional functional groups, including a methyl group. All of these additions, including methylation, can affect the biological activity and biochemical properties of this important hormone [PMID 15749753]. The biological relevance of methyl IAA (MeIAA) is still under investigation. The addition of a methyl group to IAA converts it from an acid to a nonpolar compound and should enable it to cross membranes more easily. [PMID 18467465]. Some experiments suggest that MeIAA is an inactive form of IAA [PMID 18467465]. On the other hand, several studies have shown that the exogenous application of MeIAA can cause auxin-like phenotypic changes in plants, and, in some cases, the phenotypes are even stronger than when IAA is applied directly [PMID 16169896, 17926040]. Therefore, if MeIAA is inactive, this suggests that plants must have adequate levels of MeIAA methylesterase activity to convert exogenously applied MeIAA to IAA. Endogenous MeIAA, like methyl salicylate [PMID 17916738], may be a transport form of the hormone that is moved from its site of production to a site of auxin activity and then transformed into active IAA by methylesterases [PMID 18467465]. MeIAA is difficult to detect in plants [PMID 16169896, 18467465], and this compound only accumulates at very low levels in Arabidopsis [PMID 18367217] however it has been observed in a number of plant species (catalogued in KNApSAcK). In addition, the phenotypic effects caused by changes the levels of IAMT or MES activity in plants argue that this pathway is important for normal plant growth and development [PMID 16169896, 18467465]. Additional work will be needed to clarify the biological role of MeIAA and to identify the taxonomic distribution of this pathway that can reversibly methylate an important regulator of plant growth, development, and environmental response. Please note: Neither MeIAA nor MeIAA methylesterase activity have been experimentally verified in Populus trichocarpa or Picea glauca even though both have active IAA methyltransferases [PMID 17499822, 19369216]. However, it seems likely that the back reaction occurs. Notably, Populus trichocarpa and other Picea species do have predicted proteins with high similarity to the MeIAA methylesterase from Arabidopsis.

Reaction steps:
1. S-adenosyl-L-methionine + (indol-3-yl)acetate => methyl (indol-3-yl)acetate + S-adenosyl-L-homocysteine (EC 2.1.1.278; RXN-9825)
   enzyme: indole-3-acetate carboxyl methyltransferase, encoded by Vitvi19g00574, Vitvi12g01738
   follows step 2
2. methyl (indol-3-yl)acetate + H2O => H+ + (indol-3-yl)acetate + methanol (EC 3.1.1.1; RXN-10711)
   no enzyme is linked to this step in the database

Genes (2): Vitvi19g00574, Vitvi12g01738
